# Glycine, serine and threonine metabolism - Moniliophthora perniciosa
KEGG pathway mpr00260
Organism: Moniliophthora perniciosa (Eukaryotes > Fungi > Basidiomycetes > Agaricomycetes)
Genes are placed on KEGG's reference pathway by orthology. The organism may not use every step.
Class: Metabolism > Amino acid metabolism

Serine is derived from 3-phospho-D-glycerate, an intermediate of glycolysis, and glycine is derived from serine. Threonine is an essential amino acid, which animals cannot synthesize. In bacteria and plants, threonine is derived from aspartate.

[Glycine cleavage system (module M00621, complete in this genome)]
1. Glycine + Lipoylprotein <=> [Protein]-S8-aminomethyldihydrolipoyllysine + CO2 (R03425, EC 1.4.4.2). Catalysed by glycine cleavage system P protein (glycine dehydrogenase): MPER_11052.
2. [Protein]-S8-aminomethyldihydrolipoyllysine + Tetrahydrofolate <=> Dihydrolipoylprotein + 5,10-Methylenetetrahydrofolate + Ammonia (R04125, EC 2.1.2.10). Catalysed by glycine cleavage system T protein (aminomethyltransferase): MPER_08263.
3. Dihydrolipoylprotein => Lipoylprotein. Dihydrolipoylprotein + NAD+ <=> Lipoylprotein + NADH + H+ (R03815, EC 1.8.1.4). Catalysed by dihydrolipoyl dehydrogenase: MPER_13026.
4. From the substrate of step 2: Glycine + Tetrahydrofolate => Ammonia + 5,10-Methylenetetrahydrofolate. Glycine + Tetrahydrofolate + NAD+ <=> 5,10-Methylenetetrahydrofolate + Ammonia + CO2 + NADH + H+ (R01221, EC 1.4.1.27). Catalysed by glycine cleavage system P protein (glycine dehydrogenase): MPER_11052; dihydrolipoyl dehydrogenase: MPER_13026; glycine cleavage system T protein (aminomethyltransferase): MPER_08263.

[Betaine degradation, bacteria, betaine => pyruvate (module M00975, partly present)]
1. Betaine => N,N-Dimethylglycine. Reaction R13016. No gene is listed for this step.
2. N,N-Dimethylglycine => Sarcosine. Reaction R01564 or R01565 or R13028. No gene is listed for this step.
3. Sarcosine => Glycine. Sarcosine + H2O + Oxygen <=> Glycine + Formaldehyde + Hydrogen peroxide (R00610, EC 1.5.3.1). Catalysed by sarcosine oxidase / L-pipecolate oxidase: MPER_05142.
4. Glycine <=> L-Serine. 5,10-Methylenetetrahydrofolate + Glycine + H2O <=> Tetrahydrofolate + L-Serine (R00945, EC 2.1.2.1). Catalysed by glycine hydroxymethyltransferase: MPER_10337.
5. L-Serine => Pyruvate. L-Serine <=> Pyruvate + Ammonia (R00220, EC 4.3.1.17, 4.3.1.19). Catalysed by threonine dehydratase: MPER_09570; L-serine/L-threonine ammonia-lyase: MPER_05239, MPER_11673.

[Further reactions]
  L-Aspartate => 4-Phospho-L-aspartate. ATP + L-Aspartate <=> ADP + 4-Phospho-L-aspartate (R00480, EC 2.7.2.4). Catalysed by aspartate kinase: MPER_09043.
  4-Phospho-L-aspartate => L-Aspartate 4-semialdehyde. L-Aspartate 4-semialdehyde + Orthophosphate + NADP+ <=> 4-Phospho-L-aspartate + NADPH + H+ (R02291, EC 1.2.1.11). Catalysed by aspartate-semialdehyde dehydrogenase: MPER_10229.
  L-Cystathionine <=> L-Cysteine. L-Cystathionine + H2O <=> L-Cysteine + Ammonia + 2-Oxobutanoate (R01001, EC 4.4.1.1). Catalysed by cystathionine gamma-lyase: MPER_05332.
  Betaine aldehyde => Betaine. Betaine aldehyde + NAD+ + H2O <=> Betaine + NADH + 2 H+ (R02565, EC 1.2.1.8). Catalysed by aldehyde dehydrogenase family 7 member A1: MPER_07485.
  Betaine aldehyde => Betaine. Betaine aldehyde + NADP+ + H2O <=> Betaine + NADPH + 2 H+ (R02566, EC 1.2.1.8). Catalysed by aldehyde dehydrogenase family 7 member A1: MPER_07485.
  L-Threonine <=> Glycine. L-Threonine <=> Glycine + Acetaldehyde (R00751, EC 4.1.2.48). Catalysed by threonine aldolase: MPER_09666.
  Glycine => Glyoxylate. Glycine + H2O + Oxygen <=> Glyoxylate + Ammonia + Hydrogen peroxide (R00366, EC 1.4.3.3). Catalysed by D-amino-acid oxidase: MPER_01474, MPER_03223, MPER_13168.
  Aminoacetone => Methylglyoxal. Aminoacetone + H2O + Oxygen <=> Methylglyoxal + Ammonia + Hydrogen peroxide (R02529, EC 1.4.3.21). Catalysed by primary-amine oxidase: MPER_07393.
  Glycine <=> L-Allothreonine. L-Allothreonine <=> Glycine + Acetaldehyde (R06171, EC 4.1.2.48). Catalysed by threonine aldolase: MPER_09666.
  L-Allothreonine => L-2-Amino-3-oxobutanoic acid. L-Allothreonine + NADP+ <=> L-2-Amino-3-oxobutanoic acid + NADPH + H+ (R10851, EC 1.1.1.381). Catalysed by 3-hydroxy acid dehydrogenase / malonic semialdehyde reductase: MPER_02931.
  L-Threonine => 2-Oxobutanoate. L-Threonine <=> 2-Oxobutanoate + Ammonia (R00996, EC 4.3.1.19). Catalysed by threonine dehydratase: MPER_09570; L-serine/L-threonine ammonia-lyase: MPER_05239, MPER_11673.
  D-Glycerate <=> Hydroxypyruvate. D-Glycerate + NAD+ <=> Hydroxypyruvate + NADH + H+ (R01388, EC 1.1.1.81). Catalysed by glyoxylate/hydroxypyruvate reductase: MPER_12278.
  D-Glycerate <=> Hydroxypyruvate. D-Glycerate + NADP+ <=> Hydroxypyruvate + NADPH + H+ (R01392, EC 1.1.1.79, 1.1.1.81). Catalysed by glyoxylate/hydroxypyruvate reductase: MPER_12278.
  D-Glycerate => 3-Phospho-D-glycerate. ATP + D-Glycerate <=> ADP + 3-Phospho-D-glycerate (R01514, EC 2.7.1.31). Catalysed by D-glycerate 3-kinase: MPER_11045.

[Compounds on the reference map, across all species]
CO2; Ammonia; Pyruvate; Glycine; Glyoxylate; L-Aspartate; L-Serine; L-Tryptophan; L-Cysteine; Tetrahydrofolate; 2-Oxobutanoate; Choline; 5,10-Methylenetetrahydrofolate; Hydroxypyruvate; L-Threonine; 3-Phospho-D-glycerate; Sarcosine; D-Glycerate; L-Homoserine; Creatine; 5-Aminolevulinate; L-Aspartate 4-semialdehyde; Methylglyoxal; Betaine aldehyde; Guanidinoacetate; 2-Phospho-D-glycerate; Betaine; D-Serine; 1,3-Diaminopropane; O-Phospho-L-serine; N,N-Dimethylglycine; O-Phospho-L-homoserine; [Protein]-S8-aminomethyldihydrolipoyllysine; Aminoacetone; Lipoylprotein; L-Cystathionine; Phosphatidylserine; Dihydrolipoylprotein; 4-Phospho-L-aspartate; (R)-1-Aminopropan-2-ol; 3-Phosphonooxypyruvate; L-2,4-Diaminobutanoate; L-2-Amino-3-oxobutanoic acid; L-Allothreonine; Ectoine; N(gamma)-Acetyldiaminobutyrate; 5-Hydroxyectoine; N(alpha)-Acetyl-L-2,4-diaminobutyrate

[Modules complete in this genome]
  Glycine cleavage system (M00621)

[Related pathways]
  Glycolysis / Gluconeogenesis; Citrate cycle (TCA cycle); Purine metabolism; Alanine, aspartate and glutamate metabolism; Cysteine and methionine metabolism; Valine, leucine and isoleucine biosynthesis; Lysine biosynthesis; Arginine and proline metabolism; Cyanoamino acid metabolism; D-Amino acid metabolism; Glycerophospholipid metabolism; Sphingolipid metabolism; Pyruvate metabolism; Glyoxylate and dicarboxylate metabolism; Propanoate metabolism; Methane metabolism; Porphyrin metabolism; Sulfur metabolism
